Organism: Lotus japonicus
Source: MapMan bin assignment (PLAZA 5.0)

Genes assigned to this bin (2):
- Lj1g0003614
- Lj3g0001648

MapMan bin: Nucleotide metabolism > purines > ribonucleotide (RN) anabolism > phosphoribosyldiphosphate 5-amidotransferase
Identifier: 6.1.1.1
Parent bin: Nucleotide metabolism > purines > ribonucleotide (RN) anabolism
